# Cox6c1
Organism: Rattus norvegicus (translated from human by orthology)
Identifier: P11950
Protein name: Cytochrome c oxidase subunit 6C-1

Regulation collected from pathway and interaction resources:
Binding partners, no direction known: Ptn [HPRD, SPIKE; PMID 16169070, 16713569]